Organism: Yoonia maricola. Proteins placed by automatic annotation (unreviewed entries).

Sub-pathway: isopentenyl diphosphate from 1-deoxy-D-xylulose 5-phosphate
Step 1 of 6: 1-deoxy-D-xylulose-5-phosphate reductoisomerase (EC 1.1.1.267). Genes: dxr (BC777_0792, A0A2M8WLZ4)
  2-C-methyl-D-erythritol 4-phosphate + NADP(+) = 1-deoxy-D-xylulose 5-phosphate + NADPH + H(+) [RHEA:13717]
Step 3 of 6: 4-(cytidine 5'-diphospho)-2-C-methyl-D-erythritol kinase (EC 2.7.1.148). Genes: ispE (BC777_2663, A0A2M8W5U1)
  4-CDP-2-C-methyl-D-erythritol + ATP = 4-CDP-2-C-methyl-D-erythritol 2-phosphate + ADP + H(+) [RHEA:18437]
Step 4 of 6: 2-C-methyl-D-erythritol 2,4-cyclodiphosphate synthase (EC 4.6.1.12); 2-C-methyl-D-erythritol 4-phosphate cytidylyltransferase (EC 2.7.7.60). Genes: ispDF (BC777_0768, A0A2M8WLX0)
  4-CDP-2-C-methyl-D-erythritol 2-phosphate = 2-C-methyl-D-erythritol 2,4-cyclic diphosphate + CMP [RHEA:23864]
  2-C-methyl-D-erythritol 4-phosphate + CTP + H(+) = 4-CDP-2-C-methyl-D-erythritol + diphosphate [RHEA:13429]
Step 5 of 6: (E)-4-hydroxy-3-methylbut-2-enyl-diphosphate synthase (flavodoxin) (EC 1.17.7.3). Genes: ispG (BC777_0372, A0A2M8WKT0)
  (2E)-4-hydroxy-3-methylbut-2-enyl diphosphate + oxidized [flavodoxin] + H2O + 2 H(+) = 2-C-methyl-D-erythritol 2,4-cyclic diphosphate + reduced [flavodoxin] [RHEA:43604]
Step 6 of 6: 4-hydroxy-3-methylbut-2-enyl diphosphate reductase (EC 1.17.7.4). Genes: ispH (BC777_1807, A0A2M8WPT4)
  dimethylallyl diphosphate + 2 oxidized [2Fe-2S]-[ferredoxin] + H2O = (2E)-4-hydroxy-3-methylbut-2-enyl diphosphate + 2 reduced [2Fe-2S]-[ferredoxin] + 2 H(+) [RHEA:24825]
  isopentenyl diphosphate + 2 oxidized [2Fe-2S]-[ferredoxin] + H2O = (2E)-4-hydroxy-3-methylbut-2-enyl diphosphate + 2 reduced [2Fe-2S]-[ferredoxin] + 2 H(+) [RHEA:24488]

Pathway: isopentenyl diphosphate biosynthesis via DXP pathway (isoprenoid biosynthesis) in Yoonia maricola.
